Organism: Selaginella moellendorffii
Source: MapMan bin assignment (PLAZA 5.0)

Phosphatidate phosphatase (3):
SMO358G0614, SMO351G0185, SMO196G0085

Phosphatidate phosphatase (2):
SMO181G0010, SMO200G0174

Phosphatidate phosphatase (1):
SMO367G0756

Phosphatidate phosphatase (1):
SMO367G0089

MapMan bin: Lipid metabolism > glycerolipid biosynthesis > diacylglycerol
Identifier: 5.2.2
Parent bin: Lipid metabolism > glycerolipid biosynthesis
Child terms with annotated genes: Lipid metabolism > glycerolipid biosynthesis > diacylglycerol > phosphatidate phosphatase (LPP-alpha) (3); Lipid metabolism > glycerolipid biosynthesis > diacylglycerol > phosphatidate phosphatase (LPP-beta) (2); Lipid metabolism > glycerolipid biosynthesis > diacylglycerol > phosphatidate phosphatase (LPP-gamma) (1); Lipid metabolism > glycerolipid biosynthesis > diacylglycerol > phosphatidate phosphatase (LPP-epsilon) (1)
